MapMan bin: Vesicle trafficking > Golgi-ER retrograde trafficking > Coat protein I (COPI) coatomer machinery > coat protein complex > subunit beta2
Species: Ananas comosus
Database: MapMan bin assignment (PLAZA 5.0)
Identifier: 22.2.1.1.2
Parent bin: Vesicle trafficking > Golgi-ER retrograde trafficking > Coat protein I (COPI) coatomer machinery > coat protein complex

Genes assigned to this bin (2):
- Aco000445
- Aco009811
